Cell cycle - Caulobacter - Candidatus Endolissoclinum faulkneri L2
KEGG pathway thal04112
Organism: Candidatus Endolissoclinum faulkneri L2 (Prokaryotes > Bacteria > Alphaproteobacteria > Endolissoclinum)
Projected from a reference pathway through KEGG orthologs, so not all of it need apply to this organism.
Class: Cellular Processes > Cell growth and death

[Genes]
* lon (A1OE_608): ATP-dependent protease La [K01338; EC 3.4.21.53]
* clpP (A1OE_610): ATP-dependent Clp protease, proteolytic subunit ClpP [K01358; EC 3.4.21.92]
* dnaB (A1OE_711): replicative DNA helicase [K02314; EC 5.6.2.3]
* murG (A1OE_1198): undecaprenyldiphospho-muramoylpentapeptide beta-N-acetylglucosaminyltransferase [K02563; EC 2.4.1.227]
* clpX (A1OE_609): ATP-dependent Clp protease, ATP-binding subunit ClpX [K03544]
* rseP (A1OE_818): RIP metalloprotease RseP [K11749; EC 3.4.24.-]
